Path2Models BMID000000140616: D-Alanine metabolism
Organism: Sulfobacillus acidophilus (strain ATCC 700253 / DSM 10332 / NAL)
3 reactions and 6 genes.
The model assigns no subsystems; reactions are grouped by the KEGG pathway of their KEGG reaction, so a group may be only a fragment of its pathway. Arrows are two-way because the pipeline did not curate directions.

reaction | equation | compartment | EC | gene rule | PMID
MNXR614_i: D-alanine:D-alanine ligase (ADP-forming) | H(+) + D-alanyl-D-alanine + ADP + phosphate <-> 2 D-alanine zwitterion + ATP | intracellular | 6.3.2.4 | Sulac_0272 or MetaCyc_GHYT_295_MONOMER | -
MNXR629_i: D-Alanine:2-oxoglutarate aminotransferase | pyruvate + D-glutamate <-> D-alanine zwitterion + 2-oxoglutarate | intracellular | 2.6.1.21 | Sulac_1477 or MetaCyc_GHYT_1522_MONOMER | -
MNXR626_i: alanine racemase | D-alanine zwitterion <-> L-alanine zwitterion | intracellular | 5.1.1.1 | Sulac_2712 or MetaCyc_GHYT_2759_MONOMER | -